Organism: Cucumis sativus
Source: MapMan bin assignment (MapMan store resource 536)

CNX-CRT cycle (3):
csav3_1g009950, csav3_2g006990, csav3_4g002420

UDP-glucose glycoprotein glucosyltransferase (1):
csav3_3g019150

Alpha-1,2 mannosidase (1):
csav3_6g051700

Alpha-1,2 exomannosidase (2):
csav3_1g001780, csav3_3g012670

MapMan bin: Protein homeostasis > protein quality control > ER Quality Control (ERQC) machinery > calnexin/calreticulin chaperone system
Identifier: 19.1.1.1
Parent bin: Protein homeostasis > protein quality control > ER Quality Control (ERQC) machinery
Child terms with annotated genes: Protein homeostasis > protein quality control > ER Quality Control (ERQC) machinery > calnexin/calreticulin chaperone system > CNX-CRT cycle (3); Protein homeostasis > protein quality control > ER Quality Control (ERQC) machinery > calnexin/calreticulin chaperone system > UDP-glucose glycoprotein glucosyltransferase (UGGT) (1); Protein homeostasis > protein quality control > ER Quality Control (ERQC) machinery > calnexin/calreticulin chaperone system > alpha-1,2 mannosidase (MNS) (1); Protein homeostasis > protein quality control > ER Quality Control (ERQC) machinery > calnexin/calreticulin chaperone system > alpha-1,2 exomannosidase (MNL) (2)
